A KEGG organism pathway
Organism: Amycolatopsis mongoliensis (Prokaryotes > Bacteria > Actinomycetota > Amycolatopsis)
Projected from a reference pathway through KEGG orthologs, so not all of it need apply to this organism.

[Reactions]
  L-Tryptophan => L-Formylkynurenine. L-Tryptophan + Oxygen <=> L-Formylkynurenine (R00678, EC 1.13.11.11). Catalysed by tryptophan 2,3-dioxygenase: QRX60_24225.
  3-Hydroxy-L-kynurenine => 3-Hydroxyanthranilate. 3-Hydroxy-L-kynurenine + H2O <=> 3-Hydroxyanthranilate + L-Alanine (R02668, EC 3.7.1.3). Catalysed by kynureninase: QRX60_48995.
  2-Amino-3-carboxymuconate semialdehyde => 2-Aminomuconate semialdehyde. 2-Amino-3-carboxymuconate semialdehyde <=> 2-Aminomuconate semialdehyde + CO2 (R04323, EC 4.1.1.45). Catalysed by aminocarboxymuconate-semialdehyde decarboxylase: QRX60_32055.
  2-Aminophenol => 2-Aminophenoxazin-3-one. 4 2-Aminophenol + 3 Oxygen <=> 2 2-Aminophenoxazin-3-one + 6 H2O (R00074, EC 1.10.3.4). Catalysed by o-aminophenol oxidase: QRX60_16150.
  3-Hydroxyanthranilate => Cinnavalininate. 2 3-Hydroxyanthranilate + 4 Oxygen <=> Cinnavalininate + 2 Superoxide + 2 Hydrogen peroxide + 2 H+ (R02670, EC 1.11.1.21, 1.11.1.6). Catalysed by catalase: QRX60_36630; catalase-peroxidase: katG (QRX60_42515).
  Indole-3-acetaldehyde => Indole-3-acetate. Indole-3-acetaldehyde + NAD+ + H2O <=> Indole-3-acetate + NADH + H+ (R02678, EC 1.2.1.3). Catalysed by aldehyde dehydrogenase (NAD+): QRX60_06880, QRX60_23400, QRX60_45415, QRX60_45500.
  (Indol-3-yl)acetamide => Indole-3-acetate. (Indol-3-yl)acetamide + H2O <=> Indole-3-acetate + Ammonia (R03096, EC 3.5.1.4). Catalysed by amidase: QRX60_05170, QRX60_09205, QRX60_18775, QRX60_30635, QRX60_33070, QRX60_42365, QRX60_45880.
  L-Formylkynurenine => Formylanthranilate. L-Formylkynurenine + H2O <=> Formylanthranilate + L-Alanine (R03936, EC 3.7.1.3). Catalysed by kynureninase: QRX60_48995.
  L-Kynurenine => Anthranilate. L-Kynurenine + H2O <=> Anthranilate + L-Alanine (R00987, EC 3.7.1.3). Catalysed by kynureninase: QRX60_48995.
  2-Oxoadipate => Glutaryl-CoA. 2-Oxoadipate + CoA + NAD+ <=> Glutaryl-CoA + CO2 + NADH + H+ (R01933, EC 1.2.1.-). Catalysed by dihydrolipoyl dehydrogenase: lpdA (QRX60_24375), lpdA (QRX60_24590).
  Glutaryl-CoA => Crotonoyl-CoA. Glutaryl-CoA + Electron-transferring flavoprotein <=> Crotonoyl-CoA + Reduced electron-transferring flavoprotein + CO2 (R02488, EC 1.3.8.6). Catalysed by glutaryl-CoA dehydrogenase: QRX60_25080, QRX60_45425, QRX60_47670, QRX60_48735.
  Crotonoyl-CoA => (S)-3-Hydroxybutanoyl-CoA. (S)-3-Hydroxybutanoyl-CoA <=> Crotonoyl-CoA + H2O (R03026, EC 4.2.1.17). Catalysed by enoyl-CoA hydratase: QRX60_02770, QRX60_08530, QRX60_28420, QRX60_45365; 3-hydroxyacyl-CoA dehydrogenase / enoyl-CoA hydratase / 3-hydroxybutyryl-CoA epimerase: QRX60_20055.
  (S)-3-Hydroxybutanoyl-CoA => Acetoacetyl-CoA. (S)-3-Hydroxybutanoyl-CoA + NAD+ <=> Acetoacetyl-CoA + NADH + H+ (R01975, EC 1.1.1.35). Catalysed by 3-hydroxyacyl-CoA dehydrogenase / enoyl-CoA hydratase / 3-hydroxybutyryl-CoA epimerase: QRX60_20055.
  Acetoacetyl-CoA => Acetyl-CoA. 2 Acetyl-CoA <=> CoA + Acetoacetyl-CoA (R00238, EC 2.3.1.9). Catalysed by acetyl-CoA C-acetyltransferase: QRX60_02930, QRX60_12230, QRX60_18820, QRX60_20050, QRX60_24275, QRX60_26540, QRX60_30415.
  5-Hydroxyindoleacetaldehyde => 5-Hydroxyindoleacetate. 5-Hydroxyindoleacetaldehyde + NAD+ + H2O <=> 5-Hydroxyindoleacetate + H+ + NADH (R04903, EC 1.2.1.3). Catalysed by aldehyde dehydrogenase (NAD+): QRX60_06880, QRX60_23400, QRX60_45415, QRX60_45500.

This pathway is Tryptophan metabolism - Amycolatopsis mongoliensis.
KEGG pathway amog00380
Class: Metabolism > Amino acid metabolism
